Sulfur metabolism in Neisseria dumasiana
Subsystem of 1931275.8 (emmamglass/ProbioticsAndWomensHealth), a genome-scale metabolic model of Neisseria dumasiana. It holds 4 reactions and 3 genes.
The model file names no subsystems; reactions are grouped by the subsystem or pathway that their identifiers have in BiGG, VMH, KEGG or MetaCyc, so a group may be only a fragment of its pathway.
Identifiers like nzo:SAMEA4504057_1832 are KEGG genes, often of other species, which seem to stand in for this genome's matching genes.

1. Phosphoadenylyl-Sulfate Reductase (Thioredoxin), EC 1.8.4.8
   3-phosphoadenylylsulfate + trdrd ⇌ Adenosine 3-5-bisphosphate + Sulfite + H+ + trdox  (cytosol)
   Genes: nzo:SAMEA4504057_1832

2. alkanesulfonate, reduced-FMN:oxygen oxidoreductase, EC 1.14.14.5
   Alkanesulfonate + FMNH2 + O2 ⇌ FMN + H2O + Sulfite + RCHO  (cytosol)
   Genes: pam:PANA_1376

3. thiosulfate:6-decylubiquinone oxidoreductase, EC 1.8.5.2
   Decylubiquinone + 2 H2S2O3 ⇌ Decylubiquinol + Tetrathionate  (cytosol)
   Genes: nag:AArcMg_3529

4. L-Homocysteine Hydrogen-Sulfide-Lyase (Deaminating; 2-Oxobutanoate-Forming), EC 4.4.1.2
   H2O + Homocysteine → NH3 + H+ + 2-Oxobutyrate + H2S  (cytosol)